A KEGG organism pathway
Organism: Glutamicibacter halophytocola (Prokaryotes > Bacteria > Actinomycetota > Glutamicibacter)
Projected from a reference pathway through KEGG orthologs, so not all of it need apply to this organism.

Reactions
* Formaldehyde => Formate. Formaldehyde + NAD+ + H2O <=> Formate + NADH + H+ (R00604, EC 1.2.1.46). Catalysed by glutathione-independent formaldehyde dehydrogenase: AOZ07_16440.
* Chloroacetaldehyde => Chloroacetic acid. Chloroacetaldehyde + NAD+ + H2O <=> Chloroacetic acid + NADH + H+ (R05286, EC 1.2.1.3). Catalysed by aldehyde dehydrogenase (NAD+): AOZ07_00325.
* trans-3-Chloro-2-propene-1-ol => trans-3-Chloroallyl aldehyde. trans-3-Chloro-2-propene-1-ol + NAD+ <=> trans-3-Chloroallyl aldehyde + NADH + H+ (R05233, EC 1.1.1.1). Catalysed by alcohol dehydrogenase, propanol-preferring: AOZ07_00725.
* trans-3-Chloroallyl aldehyde => trans-3-Chloroacrylic acid. trans-3-Chloroallyl aldehyde + H2O <=> trans-3-Chloroacrylic acid + 2 H+ (R05237, EC 1.2.1.3). Catalysed by aldehyde dehydrogenase (NAD+): AOZ07_00325.
* cis-3-Chloro-2-propene-1-ol => cis-3-Chloroallyl aldehyde. cis-3-Chloro-2-propene-1-ol + NAD+ <=> cis-3-Chloroallyl aldehyde + NADH + H+ (R05234, EC 1.1.1.1). Catalysed by alcohol dehydrogenase, propanol-preferring: AOZ07_00725.
* cis-3-Chloroallyl aldehyde => cis-3-Chloroacrylic acid. cis-3-Chloroallyl aldehyde + H2O <=> cis-3-Chloroacrylic acid + 2 H+ (R05238, EC 1.2.1.3). Catalysed by aldehyde dehydrogenase (NAD+): AOZ07_00325.

The pathway described above: Chloroalkane and chloroalkene degradation - Glutamicibacter halophytocola
KEGG pathway gar00625
Class: Metabolism > Xenobiotics biodegradation and metabolism
